Protein biosynthesis > ribosome biogenesis > large ribosomal subunit (LSU) > LSU processome > pre-60S ribosomal subunit nuclear assembly > PES-BOP1-WDR12 (PeBoW) complex > component WDR12
Prasinoderma coloniale, MapMan bin assignment (PLAZA 5.0)

Identifier: 17.1.2.2.1.10.3
Parent bin: Protein biosynthesis > ribosome biogenesis > large ribosomal subunit (LSU) > LSU processome > pre-60S ribosomal subunit nuclear assembly > PES-BOP1-WDR12 (PeBoW) complex

Genes assigned to this bin (1):
- PRCOL_00003700
